Organism: Setaria viridis
Source: MapMan bin assignment (PLAZA 5.0)

Genes assigned to this bin (1):
- LOC117844701 (regulator of G-protein signaling 1)

MapMan bin: Multi-process regulation > G-protein-dependent signalling > G-protein signalling regulator (RGS1)
Identifier: 27.9.3
Parent bin: Multi-process regulation > G-protein-dependent signalling
